Valine, leucine, and isoleucine metabolism in Marinomonas fungiae JCM 18476
Subsystem of EMBL GEMs Marinomonas fungiae JCM 18476, a genome-scale metabolic model of Marinomonas fungiae JCM 18476. It holds 15 reactions and 10 genes.
The model file names no subsystems; reactions are grouped by the subsystem or pathway that their identifiers have in BiGG, VMH, KEGG or MetaCyc, so a group may be only a fragment of its pathway.

- H+ + 2 Pyruvate -> (S)-2-Acetolactate + CO2 in the cytosol. Acetolactate synthase (EC 2.2.1.6), encoded by WP_055462093.1 and WP_055462094.1.
- (R)-2,3-Dihydroxy-3-methylbutanoate + NADP+ <-> (S)-2-Acetolactate + H+ + NADPH in the cytosol. Ketol-acid reductoisomerase (2,3-dihydroxy-3-methylbutanoate) (EC 1.1.1.86), encoded by WP_055462097.1.
- (R)-2,3-Dihydroxy-3-methylbutanoate -> 3-Methyl-2-oxobutanoate + H2O in the cytosol. Dihydroxy-acid dehydratase (2,3-dihydroxy-3-methylbutanoate) (EC 4.2.1.9), encoded by WP_055464192.1.
- 3-Methyl-2-oxobutanoate + Acetyl-CoA + H2O -> 3-Carboxy-3-hydroxy-4-methylpentanoate + CoA + H+ in the cytosol. 2-isopropylmalate synthase (EC 2.3.3.13), encoded by WP_055462337.1.
- 2-Isopropylmaleate + H2O <-> 3-Carboxy-3-hydroxy-4-methylpentanoate in the cytosol. 2-isopropylmalate hydratase (EC 4.2.1.33), encoded by WP_055462497.1 and WP_055462498.1.
- 2-Oxoglutarate + L-Valine <-> 3-Methyl-2-oxobutanoate + L-Glutamate in the cytosol. Valine transaminase (EC 2.6.1.6), encoded by WP_055463420.1.
- 2-Oxoglutarate + L-Isoleucine <-> (S)-3-Methyl-2-oxopentanoate + L-Glutamate in the cytosol. Isoleucine transaminase (EC 2.6.1.42), encoded by WP_055463420.1.
- 2-Oxoglutarate + L-Leucine <-> 4-Methyl-2-oxopentanoate + L-Glutamate in the cytosol. Leucine transaminase (EC 2.6.1.67), encoded by WP_055463420.1.
- 3-Carboxy-2-hydroxy-4-methylpentanoate + NAD+ -> 3-Carboxy-4-methyl-2-oxopentanoate + H+ + NADH in the cytosol. 3-isopropylmalate dehydrogenase (EC 1.1.1.85), encoded by WP_055462496.1.
- 3-Carboxy-4-methyl-2-oxopentanoate + H+ -> 4-Methyl-2-oxopentanoate + CO2 in the cytosol. 2-Oxo-4-methyl-3-carboxypentanoate decarboxylation (EC 1.1.1.85), spontaneous (no gene).
- 3-Carboxy-2-hydroxy-4-methylpentanoate <-> 2-Isopropylmaleate + H2O in the cytosol. 3-isopropylmalate dehydratase (EC 4.2.1.33), encoded by WP_055462497.1 and WP_055462498.1.
- L-Threonine -> 2-Oxobutanoate + Ammonium in the cytosol. L-threonine deaminase (EC 4.3.1.19), encoded by WP_055464103.1.
- 2-Oxobutanoate + H+ + Pyruvate -> (S)-2-Aceto-2-hydroxybutanoate + CO2 in the cytosol. 2-aceto-2-hydroxybutanoate synthase (EC 2.2.1.6), encoded by WP_055462093.1 and WP_055462094.1.
- (S)-2-Aceto-2-hydroxybutanoate + H+ + NADPH <-> (R)-2,3-Dihydroxy-3-methylpentanoate + NADP+ in the cytosol. Ketol-acid reductoisomerase (2-Acetolactate) (EC 1.1.1.86), encoded by WP_055462097.1.
- (R)-2,3-Dihydroxy-3-methylpentanoate -> (S)-3-Methyl-2-oxopentanoate + H2O in the cytosol. Dihydroxy-acid dehydratase (2,3-dihydroxy-3-methylpentanoate) (EC 4.2.1.9), encoded by WP_055464192.1.

Genes: WP_055462093.1, WP_055462094.1, WP_055464192.1, WP_055463420.1, WP_055462496.1, WP_055462497.1, WP_055462498.1, WP_055462337.1, WP_055462097.1, WP_055464103.1